Phospholipid metabolism in Eolophus roseicapilla

Class: Lipid metabolism. Proteins placed by automatic annotation (unreviewed entries).

Member: phosphatidate phosphatase (EC 3.1.3.4); diacylglycerol diphosphate phosphatase (EC 3.6.1.75); 2-lysophosphatidate phosphatase (EC 3.1.3.106). Genes: Plpp1 (EOLROS_R12858, A0A851Y5M9)
  a 1,2-diacyl-sn-glycero-3-phosphate + H2O = a 1,2-diacyl-sn-glycerol + phosphate [RHEA:27429]
  an N-acylsphing-4-enine 1-phosphate + H2O = an N-acylsphing-4-enine + phosphate [RHEA:33743]
  N-(octanoyl)-sphing-4-enine-1-phosphate + H2O = N-octanoylsphing-4-enine + phosphate [RHEA:62040]
  N-(9Z-octadecenoyl)-ethanolamine phosphate + H2O = N-(9Z-octadecenoyl) ethanolamine + phosphate [RHEA:62160]
  1,2-dihexadecanoyl-sn-glycero-3-phosphate + H2O = 1,2-dihexadecanoyl-sn-glycerol + phosphate [RHEA:43236]
  1,2-di-(9Z-octadecenoyl)-sn-glycero-3-phosphate + H2O = 1,2-di-(9Z-octadecenoyl)-sn-glycerol + phosphate [RHEA:43244]
  a monoacyl-sn-glycero-3-phosphate + H2O = a monoacylglycerol + phosphate [RHEA:46736]
  (9Z)-octadecenoyl-sn-glycero-3-phosphate + H2O = (9Z-octadecenoyl)-glycerol + phosphate [RHEA:50884]
  sphing-4-enine 1-phosphate + H2O = sphing-4-enine + phosphate [RHEA:27518]
  1-(9Z-octadecenoyl)-sn-glycero-3-phosphate + H2O = 1-(9Z-octadecenoyl)-sn-glycerol + phosphate [RHEA:39835]
  a 1,2-diacyl-sn-glycerol 3-diphosphate + H2O = a 1,2-diacyl-sn-glycero-3-phosphate + phosphate + H(+) [RHEA:27449]
  1-hexadecanoyl-2-(9Z-octadecenoyl)-sn-glycero-3-phosphate + H2O = 1-hexadecanoyl-2-(9Z-octadecenoyl)-sn-glycerol + phosphate [RHEA:41255]
  a 1-acyl-sn-glycero-3-phosphate + H2O = a 1-acyl-sn-glycerol + phosphate [RHEA:33155]
Other members. Genes: Plpp5 (EOLROS_R08883, A0A851XHT5), Lpcat1 (EOLROS_R14020, A0A851Y7Q0), Plpp4 (EOLROS_R08377, A0A851YJL7)
